MapMan bin: Protein modification > glycosylation > O-linked glycosylation > hydroxyproline O-linked glycosylation > hydroxyproline-O-galactosyltransferase (HPGT)
Species: Glycine max
Database: MapMan bin assignment (PLAZA 5.0)
Identifier: 18.1.2.1.2
Parent bin: Protein modification > glycosylation > O-linked glycosylation > hydroxyproline O-linked glycosylation

Genes assigned to this bin (5):
- LOC100777367 (hydroxyproline O-galactosyltransferase HPGT2)
- LOC100779561 (hydroxyproline O-galactosyltransferase HPGT1)
- LOC100802753 (hydroxyproline O-galactosyltransferase HPGT1)
- LOC100807753 (hydroxyproline O-galactosyltransferase HPGT1)
- LOC100816327 (hydroxyproline O-galactosyltransferase HPGT2)
